GDP-alpha-D-mannose biosynthesis in Pistricoccus aurantiacus

Class: Nucleotide-sugar biosynthesis. Proteins placed by automatic annotation (unreviewed entries).

Sub-pathway: GDP-alpha-D-mannose from alpha-D-mannose 1-phosphate (GTP route)
Step 1 of 1: mannose-1-phosphate guanylyltransferase (EC 2.7.7.13). Genes: FGL86_08960 (A0A5B8SWL9)
  alpha-D-mannose 1-phosphate + GTP + H(+) = GDP-alpha-D-mannose + diphosphate [RHEA:15229]
